L-threonine biosynthesis in Capnocytophaga endodontalis

Class: Amino-acid biosynthesis. Proteins placed by automatic annotation (unreviewed entries).

Sub-pathway: L-threonine from L-aspartate
Step 1 of 5: aspartate kinase (EC 2.7.2.4). Genes: CBG49_13240 (A0A1Z4BRX5)
  L-aspartate + ATP = 4-phospho-L-aspartate + ADP [RHEA:23776]
Step 1 of 5: aspartate kinase (EC 2.7.2.4); homoserine dehydrogenase (EC 1.1.1.3). Genes: CBG49_14350 (A0A1Z4BSE6)
  L-aspartate + ATP = 4-phospho-L-aspartate + ADP [RHEA:23776]
  L-homoserine + NAD(+) = L-aspartate 4-semialdehyde + NADH + H(+) [RHEA:15757]
  L-homoserine + NADP(+) = L-aspartate 4-semialdehyde + NADPH + H(+) [RHEA:15761]
Step 2 of 5: aspartate-semialdehyde dehydrogenase (EC 1.2.1.11). Genes: asd (CBG49_00020, A0A1Z4BJY3)
  L-aspartate 4-semialdehyde + phosphate + NADP(+) = 4-phospho-L-aspartate + NADPH + H(+) [RHEA:24284]
